RNA degradation - Macrococcoides caseolyticum
KEGG pathway mcl03018
Organism: Macrococcoides caseolyticum (Prokaryotes > Bacteria > Bacilli > Macrococcoides)
Projected from a reference pathway through KEGG orthologs, so not all of it need apply to this organism.
Class: Genetic Information Processing > Folding, sorting and degradation

## Genes
- eno (MCCL_0525): enolase [K01689; EC 4.2.1.11]
- pnpA (MCCL_0864): polyribonucleotide nucleotidyltransferase [K00962; EC 2.7.7.8]
- MCCL_0528: VacB/RNase II family exoribonuclease [K12573; EC 3.1.13.1]
- MCCL_1739: conserved hypothetical protein [K05592; EC 5.6.2.7]
- MCCL_0377: conserved hypothetical protein [K03654; EC 5.6.2.4]
- recQ (MCCL_0472): ATP-dependent DNA helicase RecQ [K03654; EC 5.6.2.4]
- MCCL_1133: conserved hypothetical protein [K03654; EC 5.6.2.4]
- rho (MCCL_1775): transcription termination factor Rho [K03628]
- MCCL_0876: conserved hypothetical protein [K18682; EC 3.1.-.-]
- MCCL_0706: metallo-beta-lactamase superfamily protein [K12574; EC 3.1.-.-]
- MCCL_0866: conserved hypothetical protein [K12574; EC 3.1.-.-]
- pfk (MCCL_1365): 6-phosphofructokinase [K00850; EC 2.7.1.11]
- dnaK (MCCL_1232): chaperone protein DnaK [K04043]
- groEL (MCCL_1710): chaperonin GroEL protein [K04077; EC 5.6.1.7]
- ppk (MCCL_1575): polyphosphate kinase [K00937; EC 2.7.4.1]
